Lelliottia_amnigena_S18_bc18_testmultiplegenomes (TheMEMOLab/SalmonMicrobialGenomeAtlas_SMGA): genome-scale metabolic model of Lelliottia amnigena
File Lelliottia_amnigena_S18_bc18_testmultiplegenomes.mat in the GitHub repository TheMEMOLab/SalmonMicrobialGenomeAtlas_SMGA.
Created by DEMETER, Molecular Systems Physiology group

The model has 1536 reactions, 1272 metabolites and 1494 genes. Metabolites by compartment: cytosol 1127, extracellular space 145.

Subsystems (reactions, genes):
- Transport, extracellular: 184, 346
- Glycerophospholipid metabolism: 161, 31
- Exchange/demand reaction: 155, 124
- Fatty acid synthesis: 101, 14
- Nucleotide interconversion: 89, 64
- Cell wall biosynthesis: 48, 42
- Glycolysis/gluconeogenesis: 38, 63
- Arginine and proline metabolism: 36, 44
- Methionine and cysteine metabolism: 31, 50
- Lipopolysaccharide biosynthesis: 30, 21
- Pyruvate metabolism: 27, 63
- Reactions with no subsystem: 27, 112
- Pentose phosphate pathway: 25, 30
- Glycine, serine, alanine, and threonine metabolism: 24, 37
- Starch and sucrose metabolism: 23, 27
- Folate metabolism: 23, 24
- NAD metabolism: 23, 28
- Fatty acid oxidation: 22, 11
- Pentose and glucuronate interconversions: 22, 33
- Ubiquinone and other terpenoid-quinone biosynthesis: 22, 22
- Citric acid cycle: 22, 37
- Pyrimidine synthesis: 22, 12
- Valine, leucine, and isoleucine metabolism: 19, 22
- Peptide metabolism: 18, 8
- Aminosugar metabolism: 16, 17
- Purine synthesis: 15, 13
- Histidine metabolism: 15, 14
- Vitamin B6 metabolism: 14, 17
- Vitamin B12 metabolism: 14, 6
- Terpenoid backbone biosynthesis: 14, 9
- Pyrimidine catabolism: 13, 11
- Vitamin B2 metabolism: 13, 19
- Phenylalanine metabolism: 13, 33
- Fructose and mannose metabolism: 13, 21
- Purine catabolism: 12, 13
- CoA synthesis: 12, 10
- Lysine metabolism: 11, 12
- Galactose metabolism: 10, 14
- Glutamate metabolism: 9, 18
- Tryptophan metabolism: 9, 8
- Alanine and aspartate metabolism: 9, 30
- Heme synthesis: 9, 10
- Glutathione metabolism: 8, 15
- Biotin metabolism: 8, 10
- Thiamine metabolism: 8, 9
- Glyoxylate and dicarboxylate metabolism: 8, 23
- Tyrosine metabolism: 7, 21
- Urea cycle: 7, 19
- Sulfur metabolism: 7, 11
- Propanoate metabolism: 6, 16
- Ascorbate and aldarate metabolism: 5, 5
- Butanoate metabolism: 5, 12
- Plant polysaccharide degradation: 5, 9
- Nucleotide salvage pathway: 4, 4
- Others: 4, 7
- Cholesterol metabolism: 4, 3
- Unassigned: 4, 3
- Methane metabolism: 3, 5
- Tetrahydrobiopterin metabolism: 3, 2
- Nucleotide sugar metabolism: 3, 5
- Nitrogen metabolism: 3, 2
- Inositol phosphate metabolism: 3, 1
- ROS detoxification: 3, 6
- Aminobenzoate degradation: 2, 3
- Beta-alanine metabolism: 2, 2
- Biosynthesis of siderophore group nonribosomal peptides: 2, 4
- Histone phosphorylation: 2, 5
- Oxidative phosphorylation: 2, 3
- Selenoamino acid metabolism: 2, 2
- Miscellaneous: 1, 3
- Squalene and cholesterol synthesis: 1, 1
- Lipoate metabolism: 1, 1